Biotin metabolism - Listeria monocytogenes L312 (serotype 4b)
KEGG pathway lmol00780
Organism: Listeria monocytogenes L312 (serotype 4b) (Prokaryotes > Bacteria > Bacilli > Listeria)
Projected from a reference pathway through KEGG orthologs, so not all of it need apply to this organism.
Class: Metabolism > Metabolism of cofactors and vitamins

[Pimeloyl-ACP biosynthesis, BioC-BioH pathway, malonyl-ACP => pimeloyl-ACP (module M00572, partly present)]
(1) Malonyl-[acyl-carrier protein] => Malonyl-[acp] methyl ester. Reaction R09543. No gene is listed for this step.
(2) Malonyl-[acp] methyl ester => 3-Ketoglutaryl-[acp] methyl ester. Malonyl-[acp] methyl ester + Malonyl-[acyl-carrier protein] <=> 3-Ketoglutaryl-[acp] methyl ester + CO2 + Acyl-carrier protein (R10115, EC 2.3.1.179). Catalysed by 3-oxoacyl-[acyl-carrier-protein] synthase II: fabF (LMOL312_2220).
(3) 3-Ketoglutaryl-[acp] methyl ester => 3-Hydroxyglutaryl-[acp] methyl ester. 3-Ketoglutaryl-[acp] methyl ester + NADPH + H+ <=> 3-Hydroxyglutaryl-[acp] methyl ester + NADP+ (R10116, EC 1.1.1.100). Catalysed by 3-oxoacyl-[acyl-carrier protein] reductase: LMOL312_1392, fabG (LMOL312_1816), LMOL312_2780.
(4) 3-Hydroxyglutaryl-[acp] methyl ester => Enoylglutaryl-[acp] methyl ester. 3-Hydroxyglutaryl-[acp] methyl ester <=> Enoylglutaryl-[acp] methyl ester + H2O (R10117, EC 4.2.1.59). Catalysed by 3-hydroxyacyl-[acyl-carrier-protein] dehydratase: fabZ (LMOL312_2484).
(5) Enoylglutaryl-[acp] methyl ester => Glutaryl-[acp] methyl ester. Enoylglutaryl-[acp] methyl ester + NADPH + H+ <=> Glutaryl-[acp] methyl ester + NADP+ (R10118, EC 1.3.1.10). Catalysed by enoyl-[acyl-carrier protein] reductase I: fabI (LMOL312_0970).
(6) Glutaryl-[acp] methyl ester => 3-Ketopimeloyl-[acp] methyl ester. Glutaryl-[acp] methyl ester + Malonyl-[acyl-carrier protein] <=> 3-Ketopimeloyl-[acp] methyl ester + CO2 + Acyl-carrier protein (R10119, EC 2.3.1.179). Catalysed by 3-oxoacyl-[acyl-carrier-protein] synthase II: fabF.
(7) 3-Ketopimeloyl-[acp] methyl ester => 3-Hydroxypimeloyl-[acp] methyl ester. 3-Ketopimeloyl-[acp] methyl ester + NADPH + H+ <=> 3-Hydroxypimeloyl-[acp] methyl ester + NADP+ (R10120, EC 1.1.1.100). Catalysed by 3-oxoacyl-[acyl-carrier protein] reductase: LMOL312_1392, fabG, LMOL312_2780.
(8) 3-Hydroxypimeloyl-[acp] methyl ester => Enoylpimeloyl-[acp] methyl ester. 3-Hydroxypimeloyl-[acp] methyl ester <=> Enoylpimeloyl-[acp] methyl ester + H2O (R10121, EC 4.2.1.59). Catalysed by 3-hydroxyacyl-[acyl-carrier-protein] dehydratase: fabZ.
(9) Enoylpimeloyl-[acp] methyl ester => Pimeloyl-[acyl-carrier protein] methyl ester. Enoylpimeloyl-[acp] methyl ester + NADPH + H+ <=> Pimeloyl-[acyl-carrier protein] methyl ester + NADP+ (R10122, EC 1.3.1.10). Catalysed by enoyl-[acyl-carrier protein] reductase I: fabI.
(10) Pimeloyl-[acyl-carrier protein] methyl ester => Pimeloyl-[acyl-carrier protein]. Reaction R09725. No gene is listed for this step.

[Further reactions]
- Biotin => Biotinyl-5'-AMP. ATP + Biotin <=> Diphosphate + Biotinyl-5'-AMP (R01074, EC 6.3.4.15). Catalysed by BirA family transcriptional regulator, biotin operon repressor / biotin---[acetyl-CoA-carboxylase] ligase: birA (LMOL312_1914).
- Biotinyl-5'-AMP => Holo-[carboxylase]. Biotinyl-5'-AMP + Apo-[carboxylase] <=> AMP + Holo-[carboxylase] (R05145, EC 6.3.4.15). Catalysed by BirA family transcriptional regulator, biotin operon repressor / biotin---[acetyl-CoA-carboxylase] ligase: birA.
